# RNA processing > RNA surveillance > exosome complex > EXO9 core complex > component RRP42

Organism: Quercus lobata
Source: MapMan bin assignment (PLAZA 5.0)

Genes assigned to this bin (1):
- QL02p019830

Identifier: 16.4.1.1.3
Parent bin: RNA processing > RNA surveillance > exosome complex > EXO9 core complex
